External stimuli response > pathogen > effector-triggered immunity (ETI) network > RIN4-RPM1 immune signalling > RPM1-interacting factor (RIN4)
Zea mays, MapMan bin assignment (PLAZA 5.0)

Identifier: 26.9.2.2.2
Parent bin: External stimuli response > pathogen > effector-triggered immunity (ETI) network > RIN4-RPM1 immune signalling

Genes assigned to this bin (2):
- LOC100285658 (nitrate-induced NOI protein)
- LOC100193184 (nitrate-induced NOI protein)
